L-homocysteine biosynthesis in Talaromyces rugulosus

Class: Amino-acid biosynthesis. Proteins placed by automatic annotation (unreviewed entries).

Sub-pathway: L-homocysteine from S-adenosyl-L-homocysteine
Step 1 of 1: adenosylhomocysteinase (EC 3.13.2.1). Genes: TRUGW13939_03150 (A0A7H8QQ14)
  S-adenosyl-L-homocysteine + H2O = L-homocysteine + adenosine [RHEA:21708]
